L-valine biosynthesis in Sphingobium algorifonticola

Class: Amino-acid biosynthesis. Proteins placed by automatic annotation (unreviewed entries).

Sub-pathway: L-valine from pyruvate
Step 1 of 4: acetolactate synthase (EC 2.2.1.6). Genes: ilvB (ENE74_09910, A0A437J6J1), ilvN (ENE74_09920, A0A437J6W4)
  2 pyruvate + H(+) = (2S)-2-acetolactate + CO2 [RHEA:25249]
Step 2 of 4: ketol-acid reductoisomerase (NADP(+)) (EC 1.1.1.86); ketol-acid reductoisomerase [NAD(P)(+)] (EC 1.1.1.383). Genes: ilvC (ENE74_09925, A0A437J6H9)
  (2R)-2,3-dihydroxy-3-methylbutanoate + NADP(+) = (2S)-2-acetolactate + NADPH + H(+) [RHEA:22068]
  (2R,3R)-2,3-dihydroxy-3-methylpentanoate + NADP(+) = (S)-2-ethyl-2-hydroxy-3-oxobutanoate + NADPH + H(+) [RHEA:13493]
Step 3 of 4: dihydroxy-acid dehydratase (EC 4.2.1.9). Genes: ilvD (ENE74_10140, A0A437J6Z9)
  (2R,3R)-2,3-dihydroxy-3-methylpentanoate = (S)-3-methyl-2-oxopentanoate + H2O [RHEA:27694]
  (2R)-2,3-dihydroxy-3-methylbutanoate = 3-methyl-2-oxobutanoate + H2O [RHEA:24809]
Step 4 of 4: branched-chain-amino-acid transaminase (EC 2.6.1.42). Genes: ENE74_13020 (A0A437J5R5)
  L-valine + 2-oxoglutarate = 3-methyl-2-oxobutanoate + L-glutamate [RHEA:24813]
  L-leucine + 2-oxoglutarate = 4-methyl-2-oxopentanoate + L-glutamate [RHEA:18321]
  L-isoleucine + 2-oxoglutarate = (S)-3-methyl-2-oxopentanoate + L-glutamate [RHEA:24801]
